Organism: Chenopodium quinoa
Source: MapMan bin assignment (PLAZA 5.0)

Genes assigned to this bin (1):
- AUR62000103

MapMan bin: RNA processing > organelle machinery > RNA modification > C-to-U RNA editing > PPR-type RNA editing factor activities > RNA editing factor (SLO1)
Identifier: 16.11.3.3.4.1
Parent bin: RNA processing > organelle machinery > RNA modification > C-to-U RNA editing > PPR-type RNA editing factor activities
